One subsystem of EMBL GEMs Paenibacillus catalpae CGMCC 1 10784, a genome-scale metabolic model of Paenibacillus catalpae CGMCC 1 10784: 13 reactions and 9 genes.
The model file names no subsystems; reactions are grouped by the subsystem or pathway that their identifiers have in BiGG, VMH, KEGG or MetaCyc, so a group may be only a fragment of its pathway.

- H2O + 3'-AMP => Adenosine + Phosphate in the cytosol. 3  nucleotidase  3  AMP (EC 3.1.3.6), encoded by WP_091190129.1.
- H2O + 3'-UMP => Phosphate + Uridine in the cytosol. 3  nucleotidase  3  UMP (EC 3.1.3.6), encoded by WP_091190129.1.
- H2O + 3'-cmp => Cytidine + Phosphate in the cytosol. 3  nucleotidase  3  cMP (EC 3.1.3.6), encoded by WP_091190129.1.
- H2O + 3'-GMP => Guanosine + Phosphate in the cytosol. 3  nucleotidase  guanosine 3  phosphate (EC 3.1.3.6), encoded by WP_091190129.1.
- ATP + Deoxycytidine => ADP + DCMP + H+ in the cytosol. Deoxycytidine kinase (EC 2.7.1.145, 2.7.1.213, 2.7.1.74), encoded by WP_091186634.1.
- GTP + NAD+ => GDP + H+ + NADP+ in the cytosol. NAD kinase  GTP (EC 2.7.1.23), encoded by WP_091186504.1.
- DATP + NAD+ => DADP + H+ + NADP+ in the cytosol. NAD kinase  dATP (EC 2.7.1.23), encoded by WP_091186504.1.
- DGTP + NAD+ => DGDP + H+ + NADP+ in the cytosol. NAD kinase  dGTP (EC 2.7.1.23), encoded by WP_091186504.1.
- DCTP + NAD+ => DCDP + H+ + NADP+ in the cytosol. NAD kinase  dCTP (EC 2.7.1.23), encoded by WP_091186504.1.
- DTTP + NAD+ => DTDP + H+ + NADP+ in the cytosol. NAD kinase  dTTP (EC 2.7.1.23), encoded by WP_091186504.1.
- ATP + N2-Formyl-N1-(5-phospho-D-ribosyl)glycinamide + L-Glutamine + H2O => ADP + 2-(Formamido)-N1-(5-phospho-D-ribosyl)acetamidine + L-Glutamate + 2 H+ + Phosphate in the cytosol. Phosphoribosylformylglycinamidine synthase (EC 6.3.5.3), encoded by WP_091188101.1 and WP_091188102.1 and WP_091188103.1.
- ATP + 2-(Formamido)-N1-(5-phospho-D-ribosyl)acetamidine => ADP + 5-amino-1-(5-phospho-D-ribosyl)imidazole + H+ + Phosphate in the cytosol. Phosphoribosylaminoimidazole synthetase (EC 6.3.3.1), encoded by WP_091188099.1.
- 2 H2O + O2 + Urate => Allantoin + CO2 + Hydrogen peroxide in the cytosol. Uricase (EC 1.7.3.3), encoded by WP_091181894.1 or WP_091181895.1.

Subsystem: Nucleotides and nucleic acids